3-deoxy-D-manno-octulosonate biosynthesis in Microbulbifer thermotolerans

Class: Carbohydrate biosynthesis. Proteins placed by automatic annotation (unreviewed entries).

Sub-pathway: 3-deoxy-D-manno-octulosonate from D-ribulose 5-phosphate
Step 2 of 3: 3-deoxy-8-phosphooctulonate synthase (EC 2.5.1.55). Genes: kdsA (A3224_10555, A0A143HMP5)
  D-arabinose 5-phosphate + phosphoenolpyruvate + H2O = 3-deoxy-alpha-D-manno-2-octulosonate-8-phosphate + phosphate [RHEA:14053]
